5-phospho-alpha-D-ribose 1-diphosphate biosynthesis in Rodentibacter genomosp. 1

Class: Metabolic intermediate biosynthesis. Proteins placed by automatic annotation (unreviewed entries).

Sub-pathway: 5-phospho-alpha-D-ribose 1-diphosphate from D-ribose 5-phosphate (route I)
Step 1 of 1: ribose-phosphate diphosphokinase (EC 2.7.6.1). Genes: prs (BKK54_04615, A0A1V3J748)
  D-ribose 5-phosphate + ATP = 5-phospho-alpha-D-ribose 1-diphosphate + AMP + H(+) [RHEA:15609]
